A KEGG organism pathway
Organism: Desulfoglaeba alkanexedens (Prokaryotes > Bacteria > Thermodesulfobacteriota > Desulfoglaeba)
The steps and any description are KEGG's general ones. This genome's genes are matched to them by orthology.

Genes
  FDQ92_03215: Rne/Rng family ribonuclease [K08300; EC 3.1.26.12]
  FDQ92_11450: DEAD/DEAH box helicase [K03732; EC 5.6.2.7]
  FDQ92_09630: phosphopyruvate hydratase [K01689; EC 4.2.1.11]
  pnp (FDQ92_01235): polyribonucleotide nucleotidyltransferase [K00962; EC 2.7.7.8]
  FDQ92_09665: DEAD/DEAH box helicase [K11927; EC 5.6.2.7]
  FDQ92_10175: transcription termination factor Rho [K03628]
  rny (FDQ92_06290): ribonuclease Y [K18682; EC 3.1.-.-]
  FDQ92_09345: ribonuclease J [K12574; EC 3.1.-.-]
  FDQ92_05570: ATP-dependent 6-phosphofructokinase [K00850; EC 2.7.1.11]
  FDQ92_01475: 6-phosphofructokinase [K00850; EC 2.7.1.11]
  dnaK (FDQ92_05005): molecular chaperone DnaK [K04043]
  FDQ92_05675: heat-shock protein Hsp70 [K04043]
  dnaK (FDQ92_06720): molecular chaperone DnaK [K04043]
  groL (FDQ92_11000): chaperonin GroEL [K04077; EC 5.6.1.7]
  groL (FDQ92_07600): chaperonin GroEL [K04077; EC 5.6.1.7]

The pathway described above: RNA degradation - Desulfoglaeba alkanexedens
KEGG pathway dax03018
Class: Genetic Information Processing > Folding, sorting and degradation
